One subsystem of EMBL GEMs Jannaschia seosinensis CECT 7799, a genome-scale metabolic model of Jannaschia seosinensis CECT 7799: 3 reactions and 2 genes.
The model file names no subsystems; reactions are grouped by the subsystem or pathway that their identifiers have in BiGG, VMH, KEGG or MetaCyc, so a group may be only a fragment of its pathway.

1. HSDx, EC 1.1.1.3
   L-Homoserine + Nicotinamide adenine dinucleotide ⇌ L-Aspartate 4-semialdehyde + H+ + Nicotinamide adenine dinucleotide - reduced  (cytosol)
   Genes: WP_055663027.1

2. L-allo-Threonine Aldolase, EC 4.1.2.5
   L-Allo-threonine → Acetaldehyde + Glycine  (cytosol)
   Genes: WP_055661826.1

3. Threonine aldolase, EC 4.1.2.5
   L-Threonine → Acetaldehyde + Glycine  (cytosol)
   Genes: WP_055661826.1

Genes: WP_055663027.1, WP_055661826.1

Subsystem: Glycine, serine, alanine, and threonine metabolism